L-homocysteine biosynthesis in Kaistia hirudinis

Class: Amino-acid biosynthesis. Proteins placed by automatic annotation (unreviewed entries).

Sub-pathway: L-homocysteine from S-adenosyl-L-homocysteine
Step 1 of 1: adenosylhomocysteinase (EC 3.13.2.1). Genes: ahcY (GGR25_004595, A0A840AV11)
  S-adenosyl-L-homocysteine + H2O = L-homocysteine + adenosine [RHEA:21708]
